Molybdopterin biosynthesis in Pantoea cypripedii

Class: Cofactor biosynthesis. Proteins placed by automatic annotation (unreviewed entries).

Member: molybdopterin synthase (EC 2.8.1.12). Genes: moaE (HA50_05920, A0A1X1ESB5)
  2 [molybdopterin-synthase sulfur-carrier protein]-C-terminal-Gly-aminoethanethioate + cyclic pyranopterin phosphate + H2O = molybdopterin + 2 [molybdopterin-synthase sulfur-carrier protein]-C-terminal Gly-Gly + 2 H(+) [RHEA:26333]
Member: molybdopterin adenylyltransferase (EC 2.7.7.75). Genes: HA50_03220 (A0A1X1ERB7)
  molybdopterin + ATP + H(+) = adenylyl-molybdopterin + diphosphate [RHEA:31331]
Member: molybdopterin molybdotransferase (EC 2.10.1.1). Genes: HA50_06330 (A0A1X1ESY9)
  adenylyl-molybdopterin + molybdate = Mo-molybdopterin + AMP + H(+) [RHEA:35047]
Member: GTP 3',8-cyclase (EC 4.1.99.22). Genes: moaA (HA50_05900, A0A1X1ESX6)
  GTP + AH2 + S-adenosyl-L-methionine = (8S)-3',8-cyclo-7,8-dihydroguanosine 5'-triphosphate + 5'-deoxyadenosine + L-methionine + A + H(+) [RHEA:49576]
Member: cyclic pyranopterin monophosphate synthase (EC 4.6.1.17). Genes: moaC (HA50_05910, A0A1X1ESH7)
  (8S)-3',8-cyclo-7,8-dihydroguanosine 5'-triphosphate = cyclic pyranopterin phosphate + diphosphate [RHEA:49580]
Other members. Genes: HA50_05905 (A0A1X1ESB0), moaD (HA50_05915, A0A1X1ESD5)
